Cell cycle

Organism: Populus trichocarpa
Source: Plant Reactome R-PTI-9640670; GO: cell cycle (GO:0007049)

Inferred computationally, by protein orthology, from the curated rice pathway; names of forms and residue numbers follow that pathway's proteins.

Parent pathway: Cellular processes
Sub-pathways:
- Mitosis

Members (sub-pathways included) (70): LOC112323674, LOC18094485, LOC18095449, LOC18096243, LOC18096982, LOC18098100, LOC18098692, LOC18099602, LOC18100155, LOC18100342, LOC18100495, LOC18100764, LOC18102432, LOC18104838, LOC18105740, LOC7454020, LOC7454686, LOC7455664, LOC7456349, LOC7458146, LOC7460071, LOC7460974, LOC7462589, LOC7462617, LOC7463320, LOC7463392, LOC7465237, LOC7465625, LOC7466004, LOC7466453, LOC7466858, LOC7466948, LOC7467361, LOC7471100, LOC7471482, LOC7472118, LOC7472571, LOC7472581, LOC7472682, LOC7476401, LOC7478539, LOC7478554, LOC7479266, LOC7479528, LOC7481211, LOC7481501, LOC7483107, LOC7483976, LOC7486662, LOC7488381, LOC7488629, LOC7488964, LOC7489472, LOC7490056, LOC7490330, LOC7491062, LOC7491255, LOC7491459, LOC7492059, LOC7494090, LOC7494491, LOC7495305, LOC7496941, Potri.002G080100.v4.1, Potri.005G157800.v4.1, Potri.006G211900.v4.1, Potri.006G212100.v4.1, Potri.008G056200.v4.1, Potri.013G000700.v4.1, RBL901